Adenosylcobalamin biosynthesis in Vibrio thalassae

Class: Cofactor biosynthesis. Proteins placed by automatic annotation (unreviewed entries).

Sub-pathway: adenosylcobalamin from cob(II)yrinate a,c-diamide
Step 2 of 7: corrinoid adenosyltransferase (EC 2.5.1.17). Genes: btuR (VTH8203_04320, A0A240ER46)
  2 cob(II)yrinate a,c diamide + reduced [electron-transfer flavoprotein] + 2 ATP = 2 adenosylcob(III)yrinate a,c-diamide + 2 triphosphate + oxidized [electron-transfer flavoprotein] + 3 H(+) [RHEA:11528]
  2 cob(II)alamin + reduced [electron-transfer flavoprotein] + 2 ATP = 2 adenosylcob(III)alamin + 2 triphosphate + oxidized [electron-transfer flavoprotein] + 3 H(+) [RHEA:28671]
Step 5 of 7: adenosylcobinamide-phosphate guanylyltransferase (EC 2.7.7.62); adenosylcobinamide kinase (EC 2.7.1.156). Genes: cobP (VTH8203_01224, A0A240EHE4)
  adenosylcob(III)inamide phosphate + GTP + H(+) = adenosylcob(III)inamide-GDP + diphosphate [RHEA:22712]
  adenosylcob(III)inamide + ATP = adenosylcob(III)inamide phosphate + ADP + H(+) [RHEA:15769]
  adenosylcob(III)inamide + GTP = adenosylcob(III)inamide phosphate + GDP + H(+) [RHEA:15765]
Step 7 of 7: adenosylcobinamide-GDP ribazoletransferase (EC 2.7.8.26). Genes: cobS_2 (VTH8203_01225, A0A240EI37)
  alpha-ribazole 5'-phosphate + adenosylcob(III)inamide-GDP = adenosylcob(III)alamin 5'-phosphate + GMP + H(+) [RHEA:23560]
  alpha-ribazole + adenosylcob(III)inamide-GDP = adenosylcob(III)alamin + GMP + H(+) [RHEA:16049]

Not placed at a step:
Other members. Genes: cbiB (VTH8203_00561, A0A240EEE3), cobQ (VTH8203_02622, A0A240ELX4)
